# Terpenoid backbone biosynthesis - Plasmodium cynomolgi
KEGG pathway pcy00900
Organism: Plasmodium cynomolgi (Eukaryotes > Protists > Alveolates > Apicomplexans)
Projected from a reference pathway through KEGG orthologs, so not all of it need apply to this organism.
Class: Metabolism > Metabolism of terpenoids and polyketides

C5 isoprenoid biosynthesis, non-mevalonate pathway (module M00096, partly present):
(1) D-Glyceraldehyde 3-phosphate + Pyruvate <=> 1-Deoxy-D-xylulose 5-phosphate. Pyruvate + D-Glyceraldehyde 3-phosphate <=> 1-Deoxy-D-xylulose 5-phosphate + CO2 (R05636, EC 2.2.1.7). Catalysed by 1-deoxy-D-xylulose-5-phosphate synthase: PCYB_122560.
(2) 1-Deoxy-D-xylulose 5-phosphate => 2-C-Methyl-D-erythritol 4-phosphate. 2-C-Methyl-D-erythritol 4-phosphate + NADP+ <=> 1-Deoxy-D-xylulose 5-phosphate + NADPH + H+ (R05688, EC 1.1.1.267). Catalysed by 1-deoxy-D-xylulose-5-phosphate reductoisomerase: PCYB_124770.
(3) 2-C-Methyl-D-erythritol 4-phosphate => 4-(Cytidine 5'-diphospho)-2-C-methyl-D-erythritol. Reaction R05633. No gene is listed for this step.
(4) 4-(Cytidine 5'-diphospho)-2-C-methyl-D-erythritol => 2-Phospho-4-(cytidine 5'-diphospho)-2-C-methyl-D-erythritol. 4-(Cytidine 5'-diphospho)-2-C-methyl-D-erythritol + ATP <=> 2-Phospho-4-(cytidine 5'-diphospho)-2-C-methyl-D-erythritol + ADP (R05634, EC 2.7.1.148). Catalysed by 4-diphosphocytidyl-2-C-methyl-D-erythritol kinase: PCYB_103980.
(5) 2-Phospho-4-(cytidine 5'-diphospho)-2-C-methyl-D-erythritol => 2-C-Methyl-D-erythritol 2,4-cyclodiphosphate. 2-Phospho-4-(cytidine 5'-diphospho)-2-C-methyl-D-erythritol <=> 2-C-Methyl-D-erythritol 2,4-cyclodiphosphate + CMP (R05637, EC 4.6.1.12). Catalysed by 2-C-methyl-D-erythritol 2,4-cyclodiphosphate synthase: PCYB_042060.
(6) 2-C-Methyl-D-erythritol 2,4-cyclodiphosphate => 1-Hydroxy-2-methyl-2-butenyl 4-diphosphate. 2-C-Methyl-D-erythritol 2,4-cyclodiphosphate + 2 Reduced ferredoxin <=> 1-Hydroxy-2-methyl-2-butenyl 4-diphosphate + H2O + 2 Oxidized ferredoxin (R08689, EC 1.17.7.1). Catalysed by (E)-4-hydroxy-3-methylbut-2-enyl-diphosphate synthase: PCYB_061710. Alternatively: 1-Hydroxy-2-methyl-2-butenyl 4-diphosphate + H2O + Oxidized flavodoxin <=> 2-C-Methyl-D-erythritol 2,4-cyclodiphosphate + Reduced flavodoxin (R10859, EC 1.17.7.3). Catalysed by (E)-4-hydroxy-3-methylbut-2-enyl-diphosphate synthase: PCYB_061710.
(7) 1-Hydroxy-2-methyl-2-butenyl 4-diphosphate => Isopentenyl diphosphate. 1-Hydroxy-2-methyl-2-butenyl 4-diphosphate + 2 Reduced ferredoxin + 2 H+ <=> Isopentenyl diphosphate + 2 Oxidized ferredoxin + H2O (R05884, EC 1.17.7.4). Catalysed by 4-hydroxy-3-methylbut-2-en-1-yl diphosphate reductase: PCYB_021940.
(8) Isopentenyl diphosphate <=> Dimethylallyl diphosphate. Reaction R01123. No gene is listed for this step.

Further reactions:
- Acetyl-CoA <=> Acetoacetyl-CoA. 2 Acetyl-CoA <=> CoA + Acetoacetyl-CoA (R00238, EC 2.3.1.9). Catalysed by acetyl-CoA C-acetyltransferase: PCYB_126420.
- Dimethylallyl diphosphate + Isopentenyl diphosphate => Geranyl diphosphate. Dimethylallyl diphosphate + Isopentenyl diphosphate <=> Diphosphate + Geranyl diphosphate (R01658, EC 2.5.1.1). Catalysed by farnesyl diphosphate synthase: PCYB_093470.
- Geranyl diphosphate + Isopentenyl diphosphate => trans,trans-Farnesyl diphosphate. Geranyl diphosphate + Isopentenyl diphosphate <=> Diphosphate + trans,trans-Farnesyl diphosphate (R02003, EC 2.5.1.10). Catalysed by farnesyl diphosphate synthase: PCYB_093470.
- 1-Hydroxy-2-methyl-2-butenyl 4-diphosphate => Dimethylallyl diphosphate. Dimethylallyl diphosphate + 2 Oxidized ferredoxin + H2O <=> 1-Hydroxy-2-methyl-2-butenyl 4-diphosphate + 2 Reduced ferredoxin + 2 H+ (R08210, EC 1.17.7.4). Catalysed by 4-hydroxy-3-methylbut-2-en-1-yl diphosphate reductase: PCYB_021940.
- trans,trans-Farnesyl diphosphate => ditrans,polycis-Polyprenyl diphosphate. trans,trans-Farnesyl diphosphate + n Isopentenyl diphosphate <=> ditrans,polycis-Polyprenyl diphosphate + n Diphosphate (R05556, EC 2.5.1.87). Catalysed by ditrans,polycis-polyprenyl diphosphate synthase: PCYB_051480.
- trans,trans-Farnesyl diphosphate => all-trans-Hexaprenyl diphosphate. trans,trans-Farnesyl diphosphate + 3 Isopentenyl diphosphate <=> all-trans-Hexaprenyl diphosphate + 3 Diphosphate (R09245, EC 2.5.1.83). Catalysed by hexaprenyl diphosphate synthase: PCYB_042740.
- trans,trans-Farnesyl diphosphate => S-Farnesyl protein. trans,trans-Farnesyl diphosphate + Protein-cysteine <=> S-Farnesyl protein + Diphosphate (R09844, EC 2.5.1.58). Catalysed by protein farnesyltransferase subunit beta: PCYB_095270.
- Geranylgeranyl diphosphate => all-trans-Hexaprenyl diphosphate. Geranylgeranyl diphosphate + 2 Isopentenyl diphosphate <=> all-trans-Hexaprenyl diphosphate + 2 Diphosphate (R09246, EC 2.5.1.82). Catalysed by hexaprenyl diphosphate synthase: PCYB_042740.
